MapMan bin: RNA biosynthesis > RNA polymerase II-dependent transcription > transcription termination > helicase (SEN1)
Species: Elaeis guineensis
Database: MapMan bin assignment (PLAZA 5.0)
Identifier: 15.3.6.1
Parent bin: RNA biosynthesis > RNA polymerase II-dependent transcription > transcription termination

Genes assigned to this bin (1):
- p5.00_sc00077_p0044
